Regulon: Cagra.1961s0066 targets
Species: Capsella grandiflora
Database: PlantRegMap
Method: promoter scan with the factor's binding motif, no further support

Genes with the motif in their promoter (372):
Cagra.1725s0129, Cagra.0884s0013, Cagra.1642s0042, Cagra.0050s0137, Cagra.0483s0031, Cagra.1390s0023, Cagra.2098s0061, Cagra.15036s0008, Cagra.2240s0033, Cagra.9490s0015, Cagra.1043s0028, Cagra.1262s0003, Cagra.1725s0128, Cagra.2552s0024, Cagra.0255s0005, Cagra.21079s0006, Cagra.0909s0016, Cagra.3392s0004, Cagra.1226s0091, Cagra.0664s0032, Cagra.16741s0002, Cagra.3706s0019, Cagra.1329s0006, Cagra.10514s0001, Cagra.1033s0010,
Cagra.7245s0001, Cagra.0154s0039, Cagra.0005s0007, Cagra.1085s0057, Cagra.0026s0022, Cagra.1264s0002, Cagra.1043s0036, Cagra.0926s0056, Cagra.0917s0002, Cagra.0001s0020, Cagra.0202s0015, Cagra.0612s0040, Cagra.0628s0005, Cagra.2951s0001, Cagra.0897s0094, Cagra.0701s0028, Cagra.0342s0022, Cagra.0917s0055, Cagra.0664s0004, Cagra.0686s0083, Cagra.1642s0092, Cagra.10421s0007, Cagra.1383s0051, Cagra.0568s0228, Cagra.0104s0016,
Cagra.0430s0015, Cagra.2795s0001, Cagra.14149s0001, Cagra.1111s0036, Cagra.1317s0076, Cagra.1317s0056, Cagra.0083s0011, Cagra.0605s0009, Cagra.1777s0040, Cagra.18491s0002, Cagra.4923s0007, Cagra.0914s0004, Cagra.3346s0032, Cagra.0609s0001, Cagra.10221s0010, Cagra.2246s0002, Cagra.0690s0057, Cagra.0495s0030, Cagra.23502s0005, Cagra.2243s0002, Cagra.4006s0039, Cagra.1671s0288, Cagra.2117s0062, Cagra.0448s0004, Cagra.0483s0003,
Cagra.4138s0038, Cagra.1365s0085, Cagra.1632s0035, Cagra.0277s0008, Cagra.5494s0019, Cagra.29644s0001, Cagra.23502s0004, Cagra.2248s0025, Cagra.4273s0009, Cagra.0483s0086, Cagra.9217s0002, Cagra.1664s0004, Cagra.1194s0015, Cagra.0551s0028, Cagra.11546s0008, Cagra.1618s0005, Cagra.1043s0001, Cagra.2826s0010, Cagra.0568s0221, Cagra.0891s0071, Cagra.4923s0003, Cagra.3883s0002, Cagra.0090s0016, Cagra.0154s0030, Cagra.1451s0009,
Cagra.0114s0067, Cagra.3519s0019, Cagra.6845s0009, Cagra.0077s0023, Cagra.1390s0024, Cagra.16943s0003, Cagra.15959s0001, Cagra.10514s0002, Cagra.1261s0022, Cagra.1782s0001, Cagra.15569s0001, Cagra.1891s0017, Cagra.0684s0008, Cagra.6008s0003, Cagra.0380s0073, Cagra.4909s0050, Cagra.0568s0175, Cagra.18423s0001, Cagra.5647s0058, Cagra.17947s0001, Cagra.2350s0001, Cagra.0605s0110, Cagra.1194s0056, Cagra.5494s0018, Cagra.0434s0017,
Cagra.2897s0007, Cagra.1154s0001, Cagra.9536s0017, Cagra.0664s0054, Cagra.3834s0003, Cagra.28753s0001, Cagra.0255s0008, Cagra.1725s0076, Cagra.2310s0002, Cagra.3373s0043, Cagra.12385s0011, Cagra.17151s0003, Cagra.1013s0008, Cagra.6066s0001, Cagra.0050s0096, Cagra.5120s0019, Cagra.0202s0058, Cagra.0149s0013, Cagra.0805s0020, Cagra.5414s0038, Cagra.0487s0020, Cagra.3356s0032, Cagra.12977s0001, Cagra.21437s0001, Cagra.0917s0024,
Cagra.6321s0005, Cagra.4326s0007, Cagra.1917s0014, Cagra.16014s0001, Cagra.1013s0012, Cagra.0233s0002, Cagra.0402s0057, Cagra.0050s0125, Cagra.4326s0006, Cagra.0005s0010, Cagra.1043s0027, Cagra.0690s0032, Cagra.2961s0006, Cagra.0698s0031, Cagra.0891s0072, Cagra.1125s0007, Cagra.13191s0002, Cagra.0551s0001, Cagra.0802s0005, Cagra.13895s0001, Cagra.12450s0003, Cagra.0925s0017, Cagra.0605s0076, Cagra.2471s0032, Cagra.2117s0063,
Cagra.10862s0003, Cagra.14900s0006, Cagra.0917s0080, Cagra.1317s0055, Cagra.1822s0058, Cagra.0096s0022, Cagra.0448s0013, Cagra.1317s0017, Cagra.4222s0008, Cagra.2117s0064, Cagra.20893s0008, Cagra.16630s0001, Cagra.0712s0040, Cagra.0154s0006, Cagra.5954s0018, Cagra.4091s0016, Cagra.1884s0014, Cagra.1742s0011, Cagra.4395s0035, Cagra.0248s0059, Cagra.0592s0001, Cagra.2641s0015, Cagra.3782s0023, Cagra.1995s0013, Cagra.12206s0004,
Cagra.1383s0081, Cagra.0876s0025, Cagra.1226s0046, Cagra.18069s0001, Cagra.0531s0003, Cagra.1671s0398, Cagra.4082s0022, Cagra.1632s0008, Cagra.1194s0023, Cagra.0216s0029, Cagra.2954s0003, Cagra.0495s0023, Cagra.8477s0002, Cagra.1645s0005, Cagra.1194s0049, Cagra.16384s0001, Cagra.4694s0005, Cagra.0612s0041, Cagra.1226s0045, Cagra.1671s0397, Cagra.0483s0081, Cagra.9536s0025, Cagra.1671s0055, Cagra.13611s0003, Cagra.0897s0093,
Cagra.6372s0008, Cagra.1718s0010, Cagra.18107s0001, Cagra.1822s0023, Cagra.0946s0003, Cagra.1744s0005, Cagra.5525s0002, Cagra.2314s0004, Cagra.0551s0027, Cagra.0053s0015, Cagra.0686s0034, Cagra.1262s0011, Cagra.0133s0019, Cagra.2516s0027, Cagra.0248s0039, Cagra.4205s0004, Cagra.7354s0012, Cagra.0402s0058, Cagra.1226s0006, Cagra.2826s0005, Cagra.2961s0005, Cagra.1714s0001, Cagra.2654s0001, Cagra.7242s0006, Cagra.1504s0055,
Cagra.10427s0030, Cagra.4923s0006, Cagra.0891s0083, Cagra.2515s0022, Cagra.1671s0214, Cagra.1670s0030, Cagra.0050s0097, Cagra.3834s0004, Cagra.2117s0022, Cagra.0926s0065, Cagra.18315s0009, Cagra.8632s0017, Cagra.0926s0024, Cagra.2636s0003, Cagra.0686s0033, Cagra.8641s0002, Cagra.7354s0011, Cagra.0434s0022, Cagra.2460s0007, Cagra.2625s0022, Cagra.0007s0084, Cagra.4922s0001, Cagra.6788s0007, Cagra.0568s0024, Cagra.3960s0005,
Cagra.3839s0012, Cagra.0753s0040, Cagra.4727s0001, Cagra.0007s0067, Cagra.9954s0002, Cagra.9162s0002, Cagra.15406s0001, Cagra.3467s0038, Cagra.1261s0024, Cagra.4894s0008, Cagra.0878s0011, Cagra.1642s0050, Cagra.0402s0013, Cagra.15722s0002, Cagra.0802s0012, Cagra.0005s0008, Cagra.0005s0011, Cagra.6254s0032, Cagra.0483s0002, Cagra.0434s0003, Cagra.0050s0001, Cagra.4399s0023, Cagra.0824s0044, Cagra.4909s0051, Cagra.3262s0003,
Cagra.0562s0035, Cagra.0380s0051, Cagra.5118s0006, Cagra.0917s0053, Cagra.8649s0003, Cagra.0824s0045, Cagra.1968s0147, Cagra.11000s0001, Cagra.1772s0022, Cagra.1504s0061, Cagra.6788s0006, Cagra.9536s0024, Cagra.1043s0002, Cagra.0380s0044, Cagra.0897s0089, Cagra.3782s0011, Cagra.2961s0021, Cagra.13611s0002, Cagra.1618s0004, Cagra.0050s0083, Cagra.0824s0055, Cagra.4082s0031, Cagra.4395s0173, Cagra.4395s0179, Cagra.0239s0032,
Cagra.0179s0004, Cagra.30114s0001, Cagra.0094s0019, Cagra.1822s0022, Cagra.10644s0001, Cagra.30350s0001, Cagra.0104s0007, Cagra.0531s0004, Cagra.0568s0095, Cagra.0906s0013, Cagra.3373s0044, Cagra.3957s0013, Cagra.0301s0019, Cagra.0173s0003, Cagra.1822s0085, Cagra.8477s0003, Cagra.0534s0047, Cagra.6651s0001, Cagra.1033s0008, Cagra.1194s0057, Cagra.1085s0058, Cagra.0558s0003, Cagra.2519s0015, Cagra.20893s0007, Cagra.0690s0030,
Cagra.0104s0017, Cagra.3166s0037, Cagra.0447s0005, Cagra.5070s0009, Cagra.1671s0077, Cagra.1013s0009, Cagra.2098s0065, Cagra.1626s0045, Cagra.3434s0007, Cagra.0277s0009, Cagra.4694s0004, Cagra.5954s0019, Cagra.0551s0033, Cagra.3675s0011, Cagra.25274s0001, Cagra.0202s0017, Cagra.18315s0006, Cagra.7865s0024, Cagra.8632s0016, Cagra.0114s0066, Cagra.18704s0001, Cagra.2641s0016
